Organism: Davidia involucrata
Source: MapMan bin assignment (PLAZA 5.0)

Genes assigned to this bin (2):
- Dinv30939
- Dinv30938

MapMan bin: Chromatin organisation > post-translational histone modification > histone phosphorylation > protein kinase (Haspin)
Identifier: 12.3.5.3
Parent bin: Chromatin organisation > post-translational histone modification > histone phosphorylation
